ABC transporters - Vagococcus teuberi
KEGG pathway vte02010
Organism: Vagococcus teuberi (Prokaryotes > Bacteria > Bacilli > Vagococcus)
Derived from the reference map by orthology, which does not show that the pathway is active here.
Class: Environmental Information Processing > Membrane transport

The ATP-binding cassette (ABC) transporters form one of the largest known protein families, and are widespread in bacteria, archaea, and eukaryotes. They couple ATP hydrolysis to active transport of a wide variety of substrates such as ions, sugars, lipids, sterols, peptides, proteins, and drugs. The structure of a prokaryotic ABC transporter usually consists of three components; typically two integral membrane proteins each having six transmembrane segments, two peripheral proteins that bind and hydrolyze ATP, and a periplasmic (or lipoprotein) substrate-binding protein. Many of the genes for the three components form operons as in fact observed in many bacterial and archaeal genomes. On the other hand, in a typical eukaryotic ABC transporter, the membrane spanning protein and the ATP-binding protein are fused, forming a multi-domain protein with the membrane-spanning domain (MSD) and the nucleotide-binding domain (NBD).

Interactions and regulation (reference wiring, genes placed by orthology):
- Orthophosphate is linked to the complex of BHY08_03920 [pstB]/BHY08_03925 [pstB] + BHY08_03915 [pstA] + BHY08_03910 [pstC] + BHY08_03110 [pstS]/BHY08_03905 [pstS] (relation type not given).
- L-Glutamine is linked to the complex of BHY08_04420 [glnQ] + BHY08_04425 [glnH] (relation type not given).
- Orthophosphoric monoester is linked to the complex of BHY08_02300 [phnC]/BHY08_05045 [phnC] + BHY08_02305 [phnE]/BHY08_05050 [phnE]/BHY08_05055 [phnE] + BHY08_02295 [phnD]/BHY08_05040 [phnD] (relation type not given).
- Teichoic acid is linked to the complex of BHY08_07890 [tagH] + BHY08_07875 [tagG] (relation type not given).
- L-Aspartate/L-Glutamate/L-Glutamine is linked to the complex of BHY08_05530 [peb1A] + BHY08_05520 [peb1B]/BHY08_05525 [peb1B] + BHY08_05535 [peb1C] (relation type not given).
- Spermidine/Putrescine is linked to the complex of BHY08_02120 [potA] + BHY08_02110 [potC] + BHY08_02105 [potD] (relation type not given).
- L-Cystine is linked to the complex of BHY08_04210 [tcyB] + BHY08_04215 [tcyA] (relation type not given).
- L-Arginine/L-Lysine/L-Histidine is linked to the complex of BHY08_07290 [artQ]/BHY08_08895 [artQ] + glnQ (relation type not given).
- Maltose/Maltodextrin is linked to BHY08_01200 [msmX]/BHY08_01780 [msmX] (relation type not given).
- Betaine/Choline/L-Proline is linked to the complex of BHY08_03190 [proV] + BHY08_03185 [proW] (relation type not given).
- Betaine/Choline/L-Proline is linked to the complex of BHY08_02915 [opuA] + BHY08_02920 [opuBD]/BHY08_02930 [opuBD] + BHY08_02925 [opuC] (relation type not given).
- Galactose oligosaccharide/Cyclomaltodextrin/Maltodextrin is linked to BHY08_01200 [msmX]/BHY08_01780 [msmX] (relation type not given).
- L-Lysine is linked to the complex of BHY08_00325 [lysY] + BHY08_00330 [lysX1] (relation type not given).
- L-Valine/L-Leucine/L-Isoleucine is linked to the complex of BHY08_06395 [livF] + BHY08_06400 [livG] + BHY08_06405 [livM] + BHY08_06410 [livH] + BHY08_06415 [livK] (relation type not given).
- Bacitracin is linked to the complex of BHY08_08060 [braD] + BHY08_08055 [braE] (relation type not given).
- Melibiose/Raffinose/Isomaltotriose is linked to BHY08_01200 [msmX]/BHY08_01780 [msmX] (relation type not given).
- Mannitol/D-Sorbitol is linked to BHY08_01200 [msmX]/BHY08_01780 [msmX] (relation type not given).
- D-Methionine is linked to the complex of BHY08_02275 [metN]/BHY08_05650 [metN]/BHY08_07985 [metN] + BHY08_02280 [metI]/BHY08_05645 [metI]/BHY08_07980 [metI] + BHY08_02285 [metQ]/BHY08_05640 [metQ]/BHY08_07975 [metQ] (relation type not given).
- Sucrose/Maltose/alpha,alpha-Trehalose is linked to BHY08_01200 [msmX]/BHY08_01780 [msmX] (relation type not given).
- Oligopeptide is linked to the complex of BHY08_06820 [oppF] + BHY08_06825 [oppD] + BHY08_06830 [oppC] + BHY08_06835 [oppB] + BHY08_06845 [oppA]/BHY08_07285 [oppA]/BHY08_10540 [oppA] (relation type not given).
- Nickel(2+) is linked to the complex of BHY08_08560 [nikE] + BHY08_08565 [nikD] + BHY08_08570 [nikC] + BHY08_08575 [nikB] + BHY08_08580 [nikA] (relation type not given).
- Cellobiose is linked to BHY08_01200 [msmX]/BHY08_01780 [msmX] (relation type not given).
- alpha-1,5-L-Arabinobiose/alpha-1,5-L-Arabinotriose/alpha-1,5-L-Arabinotetraose is linked to BHY08_01200 [msmX]/BHY08_01780 [msmX] (relation type not given).
- Chitobiose is linked to BHY08_01200 [msmX]/BHY08_01780 [msmX] (relation type not given).
- Manganese is linked to the complex of BHY08_08195 [mntA] + BHY08_08190 [mntB] + BHY08_08185 [mntC] (relation type not given).
- D-Glucose/D-Mannose is linked to BHY08_01200 [msmX]/BHY08_01780 [msmX] (relation type not given).
- Adenosine/Inosine/Uridine is linked to the complex of BHY08_00145 [bmpA] + BHY08_00160 [nupC] + BHY08_00150 [nupA] + BHY08_00155 [nupB] (relation type not given).
- Zinc cation is linked to the complex of BHY08_02095 [znuC] + BHY08_02090 [znuB] + BHY08_01965 [znuA]/BHY08_03665 [znuA] (relation type not given).
- Biotin is linked to BHY08_03320 [bioY] (relation type not given).
- Biotin is linked to the complex of BHY08_04320 [ecfT]/BHY08_09560 [ecfT]/BHY08_10090 [ecfT] + BHY08_10100 [ecfA1] + BHY08_03320 [bioY] + BHY08_10095 [ecfA2] (relation type not given).

Genes:
- BHY08_02105: spermidine/putrescine ABC transporter substrate-binding protein [K11069]
- BHY08_02110: spermidine/putrescine ABC transporter permease PotC [K11070]
- BHY08_02120: spermidine/putrescine ABC transporter ATP-binding protein [K11072; EC 7.6.2.11]
- BHY08_03185: glycine/betaine ABC transporter permease [K02001]
- BHY08_03190: glycine betaine/L-proline ABC transporter ATP-binding protein [K02000; EC 7.6.2.9]
- BHY08_02925: glycine/betaine ABC transporter substrate-binding protein [K05845]
- BHY08_02920: choline ABC transporter permease [K05846]
- BHY08_02930: amino acid ABC transporter permease [K05846]
- BHY08_02915: glycine/betaine ABC transporter ATP-binding protein [K05847; EC 7.6.2.9]
- BHY08_01200: sugar ABC transporter ATP-binding protein [K10112; EC 7.5.2.-]
- BHY08_01780: sugar ABC transporter ATP-binding protein [K10112; EC 7.5.2.-]
- BHY08_00145: BMP family ABC transporter substrate-binding protein [K07335]
- BHY08_00155: branched-chain amino acid ABC transporter permease [K23535]
- BHY08_00160: sugar ABC transporter permease [K23536]
- BHY08_00150: heme ABC transporter ATP-binding protein [K23537]
- BHY08_04135: D-ribose pyranase [K06726; EC 5.4.99.62]
- BHY08_03110: phosphate ABC transporter substrate-binding protein [K02040]
- BHY08_03905: phosphate ABC transporter substrate-binding protein [K02040]
- BHY08_03910: phosphate ABC transporter permease subunit PstC [K02037]
- BHY08_03915: phosphate ABC transporter, permease protein PstA [K02038]
- BHY08_03920: phosphate ABC transporter ATP-binding protein [K02036; EC 7.3.2.1]
- BHY08_03925: phosphate ABC transporter ATP-binding protein [K02036; EC 7.3.2.1]
- BHY08_02295: phosphate ABC transporter substrate-binding protein [K02044]
- BHY08_05040: phosphonate ABC transporter substrate-binding protein [K02044]
- BHY08_02305: phosphonate ABC transporter, permease protein PhnE [K02042]
- BHY08_05050: phosphonate ABC transporter, permease protein PhnE [K02042]
- BHY08_05055: phosphonate ABC transporter, permease protein PhnE [K02042]
- BHY08_02300: phosphonate ABC transporter ATP-binding protein [K02041; EC 7.3.2.2]
- BHY08_05045: phosphonate ABC transporter ATP-binding protein [K02041; EC 7.3.2.2]
- BHY08_04425: hypothetical protein [K10036]
- BHY08_04420: peptide ABC transporter ATP-binding protein [K10038; EC 7.4.2.1]
- BHY08_05530: glutamine ABC transporter substrate-binding protein [K10039]
- BHY08_05520: glutamine ABC transporter permease [K10040]
- BHY08_05525: glutamine ABC transporter permease [K10040]
- BHY08_05535: amino acid ABC transporter ATP-binding protein [K10041; EC 7.4.2.1]
- BHY08_04215: ABC transporter substrate-binding protein [K02424]
- BHY08_04210: amino acid ABC transporter permease [K10009]
- BHY08_07290: ABC transporter permease [K17077]
- BHY08_08895: ABC transporter permease [K17077]
- glnQ (BHY08_07295): glutamine ABC transporter ATP-binding protein [K23060; EC 7.4.2.1]
- BHY08_00330: amino acid ABC transporter permease [K17073]
- BHY08_00325: ABC transporter [K17076]
- BHY08_06415: branched-chain amino acid ABC transporter substrate-binding protein [K01999]
- BHY08_06410: ABC transporter permease [K01997]
- BHY08_06405: branched-chain amino acid ABC transporter permease [K01998]
- BHY08_06400: ABC transporter ATP-binding protein [K01995]
- BHY08_06395: ABC transporter ATP-binding protein [K01996]
- BHY08_02285: metal ABC transporter substrate-binding protein [K02073]
- BHY08_05640: methionine ABC transporter substrate-binding protein [K02073]
- BHY08_07975: hypothetical protein [K02073]
- BHY08_02280: methionine ABC transporter permease [K02072]
- BHY08_05645: methionine ABC transporter permease [K02072]
- BHY08_07980: methionine ABC transporter ATP-binding protein [K02072]
- BHY08_02275: methionine ABC transporter ATP-binding protein [K02071]
- BHY08_05650: methionine ABC transporter ATP-binding protein [K02071]
- BHY08_07985: hypothetical protein [K02071]
- BHY08_06845: peptide ABC transporter substrate-binding protein [K15580]
- BHY08_07285: peptide ABC transporter substrate-binding protein [K15580]
- BHY08_10540: peptide ABC transporter substrate-binding protein [K15580]
- BHY08_06835: peptide ABC transporter permease [K15581]
- BHY08_06830: peptide ABC transporter permease [K15582]
- BHY08_06825: peptide ABC transporter ATP-binding protein [K15583]
- BHY08_06820: peptide ABC transporter substrate-binding protein [K10823]
- BHY08_08580: nickel ABC transporter, nickel/metallophore periplasmic binding protein [K15584]
- BHY08_08575: hypothetical protein [K15585]
- BHY08_08570: hypothetical protein [K15586]
- BHY08_08565: hypothetical protein [K15587; EC 7.2.2.11]
- BHY08_08560: hypothetical protein [K10824; EC 7.2.2.11]
- BHY08_08185: manganese ABC transporter substrate-binding protein [K19975]
- BHY08_08190: manganese ABC transporter permease [K19976]
- BHY08_08195: manganese ABC transporter ATP-binding protein [K19973; EC 7.2.2.5]
- BHY08_01965: zinc-binding protein [K09815]
- BHY08_03665: zinc ABC transporter substrate-binding protein [K09815]
- BHY08_02090: zinc ABC transporter permease [K09816]
- BHY08_02095: zinc ABC transporter ATP-binding protein [K09817; EC 7.2.2.20]
- BHY08_03320: hypothetical protein [K03523]
- BHY08_04320: hypothetical protein [K16785]
- BHY08_09560: cobalt ABC transporter permease [K16785]
- BHY08_10090: cobalt ABC transporter ATP-binding protein [K16785]
- BHY08_10100: energy-coupling factor transporter ATPase [K16786; EC 7.-.-.-]
- BHY08_10095: energy-coupling factor ABC transporter ATP-binding protein [K16787; EC 7.-.-.-]
- BHY08_07875: Teichoic acid translocation permease TagG [K09692]
- BHY08_07890: teichoic acid ABC transporter ATP-binding protein [K09693; EC 7.5.2.4]
- BHY08_04730: lantibiotic ABC transporter permease [K20491]
- BHY08_04735: hypothetical protein [K20492]
- BHY08_04725: lantibiotic ABC transporter ATP-binding protein [K20490]
- BHY08_08055: hypothetical protein [K19084]
- BHY08_08060: bacteriocin ABC transporter ATP-binding protein [K19083]
- BHY08_06535: cell division protein FtsX [K09811]
- BHY08_06540: cell division ATP-binding protein FtsE [K09812]
- BHY08_05505: multidrug ABC transporter permease/ATP-binding protein [K18889]
- BHY08_05500: multidrug ABC transporter ATP-binding protein [K18890]
- BHY08_06640: multidrug ABC transporter ATP-binding protein [K18891]
- BHY08_06635: multidrug ABC transporter permease [K18892]
- BHY08_01230: hypothetical protein [K18887]
- BHY08_07035: multidrug ABC transporter ATP-binding protein [K18887]
- BHY08_09245: multidrug ABC transporter ATP-binding protein [K18887]
- BHY08_01225: sugar ABC transporter ATP-binding protein [K18888]
- BHY08_07030: multidrug ABC transporter ATP-binding protein [K18888]
- BHY08_09240: ABC transporter [K18888]
- BHY08_00615: thiol reductant ABC exporter subunit CydC [K16012]
- BHY08_00610: thiol reductant ABC exporter subunit CydD [K16013]
- BHY08_04770: hypothetical protein [K19349]
